Organism: Halanaerobium kushneri. Proteins placed by automatic annotation (unreviewed entries).

Sub-pathway: D-fructose 6-phosphate from N-acetylneuraminate
Step 5 of 5: glucosamine-6-phosphate deaminase (EC 3.5.99.6). Genes: nagB (SAMN05421834_10649, A0A1N6U5K4)
  alpha-D-glucosamine 6-phosphate + H2O = beta-D-fructose 6-phosphate + NH4(+) [RHEA:12172]

Pathway: N-acetylneuraminate degradation (amino-sugar metabolism) in Halanaerobium kushneri.
